EMBL GEMs Saccharomonospora paurometabolica YIM 90007: Phosphate and sulfur
Organism: Saccharomonospora paurometabolica YIM 90007
7 reactions and 1 gene.
The model file names no subsystems; reactions are grouped by the subsystem or pathway that their identifiers have in BiGG, VMH, KEGG or MetaCyc, so a group may be only a fragment of its pathway.

reaction | equation | compartment | EC | gene rule | PMID
FDMO1: FMN dependent monooxygenase  ethanesulfonate | O2 + Ethanesulfonate + Flavin mononucleotide reduced => Acetaldehyde + FMN + H+ + H2O + Sulfite | cytosol | - | WP_007023196.1 | -
FDMO_1: FmnRD dependent monooxygenase  methanesulfonate | Methanesulfonate + O2 + Flavin mononucleotide reduced => Formaldehyde + FMN + H+ + H2O + Sulfite | cytosol | - | WP_007023196.1 | -
FDMO2_1: FMN dependent monooxygenase  butanesulfonate | O2 + Butanesulfonate + Flavin mononucleotide reduced => Butanal + FMN + H+ + H2O + Sulfite | cytosol | - | WP_007023196.1 | -
FDMO3_1: FMN dependent monooxygenase  hexanesulfonate | O2 + Flavin mononucleotide reduced + Hexanesulfonate => FMN + H+ + H2O + Sulfite + Hexanal | cytosol | - | WP_007023196.1 | -
FDMO4_1: FMN dependent monooxygenase  taurine | O2 + Taurine + Flavin mononucleotide reduced => FMN + H+ + H2O + Sulfite + Aminoacetaldehyde | cytosol | - | WP_007023196.1 | -
FDMO5_1: FMN dependent monooxygenase  sulfoacetate | O2 + Flavin mononucleotide reduced + Sulfoacetate => FMN + Glyoxylate + H+ + H2O + Sulfite | cytosol | - | WP_007023196.1 | -
FDMO6_1: FMN dependent monooxygenase  isethionate | O2 + Flavin mononucleotide reduced + Isethionate => FMN + Glycolaldehyde + H+ + H2O + Sulfite | cytosol | - | WP_007023196.1 | -